Pathway: Sulfoquinovose metabolism - Prunus avium (sweet cherry)
KEGG pathway pavi00566
Organism: Prunus avium (sweet cherry) (Eukaryotes > Plants > Eudicots > Rose family)
Genes are placed on KEGG's reference pathway by orthology. The organism may not use every step.

[Sulfoquinovosyldiacylglycerol (SQDG) biosynthesis, glucose-1P => SQDG (module M01048, complete in this genome)]
1. D-Glucose 1-phosphate => UDP-glucose. UTP + D-Glucose 1-phosphate <=> Diphosphate + UDP-glucose (R00289, EC 2.7.7.9). Catalysed by UTP---glucose-1-phosphate uridylyltransferase: UGP3 (110749767).
2. UDP-glucose => UDP-6-sulfoquinovose. UDP-glucose + Sulfite <=> UDP-6-sulfoquinovose + H2O (R05775, EC 3.13.1.1). Catalysed by UDP-sulfoquinovose synthase: SQD1 (110765169).
3. UDP-6-sulfoquinovose + 1,2-Diacyl-sn-glycerol => Sulfoquinovosyldiacylglycerol. UDP-6-sulfoquinovose + 1,2-Diacyl-sn-glycerol <=> Sulfoquinovosyldiacylglycerol + UDP (R06867). Catalysed by sulfoquinovosyltransferase: SQD2 (110757313).

[Further reactions]
- (2R)-3-Sulfolactate <=> 3-Sulfopyruvate. (2R)-3-Sulfolactate + NAD+ <=> 3-Sulfopyruvate + NADH + H+ (R07136, EC 1.1.1.37). Catalysed by malate dehydrogenase: 110748679, C-NAD-MDH1 (110748944), 110760310; malate dehydrogenase: 110745262, 110755010, 110757231, MDH (110762351), 110771779.

[Modules complete in this genome]
- Sulfoquinovosyldiacylglycerol (SQDG) biosynthesis, glucose-1P => SQDG (M01048)
